Carbohydrate-active enzymes of one genome, by CAZy family (locus or protein name [GenBank protein]).
Glycoside Hydrolases (GH) in 19 proteins; GlycosylTransferases (GT) in 37 proteins; Carbohydrate Esterases (CE) in 4 proteins; Auxiliary Activitys (AA) in 1 proteins; Carbohydrate-Binding Modules (CBM) in 3 proteins

GH2 (1): MRM81_13185 (EbgA) [XAG64426.1]
GH3 (2): MRM81_01815 [XAG65812.1]; MRM81_11785 (NagZ) [XAG64175.1]
GH23 (5): MRM81_16255 [XAG64989.1]; MRM81_10680 [XAG63966.1]; MRM81_04195 (MltC) [XAG66261.1]; MRM81_06835 (MltF) [XAG66729.1]; MRM81_02090 (SltY) [XAG65863.1]
GH23+CBM50+CBM50 (1): MRM81_03865 (MltD) [XAG66200.1]
GH24 (3): MRM81_12690 [XAG67269.1]; MRM81_11505 [XAG64123.1]; MRM81_12190 [XAG64252.1]
GH32 (1): MRM81_15525 [XAG64861.1]
GH73 (1): MRM81_07355 (FlgJ) [XAG66825.1]
GH102 (1): MRM81_02530 (MltA) [XAG65944.1]
GH103 (1): MRM81_08760 [XAG67088.1]
GHnc (3): MRM81_16445 [XAG65025.1]; MRM81_08515 [XAG67041.1]; MRM81_11820 (MltG) [XAG64182.1]
GT2 (5): MRM81_15830 [XAG64917.1]; MRM81_07585 [XAG66867.1]; MRM81_00395 [XAG65559.1]; MRM81_10835 [XAG63997.1]; MRM81_10615 (ArnC) [XAG63954.1]
GT4 (8): MRM81_00490 [XAG65576.1]; MRM81_00485 [XAG65575.1]; MRM81_00410 [XAG65561.1]; MRM81_15805 [XAG64912.1]; MRM81_00415 [XAG65562.1]; MRM81_07815 [XAG66909.1]; MRM81_12550 [XAG64319.1]; MRM81_15825 [XAG64916.1]
GT9 (3): MRM81_00425 (RfaC) [XAG65564.1]; MRM81_00430 (RfaF) [XAG65565.1]; MRM81_07950 [XAG66935.1]
GT19 (1): MRM81_02700 (LpxB) [XAG65976.1]
GT25 (2): MRM81_14950 [XAG64753.1]; MRM81_00495 [XAG65577.1]
GT26 (1): MRM81_17690 (RffM) [XAG65255.1]
GT28 (1): MRM81_13655 (MurG) [XAG64510.1]
GT30 (1): MRM81_00400 (WaaA) [XAG65560.1]
GT51 (5): MRM81_14850 (PbpC) [XAG64733.1]; MRM81_18645 (MrcA) [XAG65424.1]; MRM81_03700 (MrcB) [XAG66169.1]; MRM81_14995 (MtgA) [XAG64760.1]; MRM81_06955 (PbpC) [XAG66752.1]
GT56 (1): MRM81_17700 [XAG65257.1]
GT73 (1): MRM81_00375 [XAG65555.1]
GT83 (2): MRM81_10600 (ArnT) [XAG63951.1]; MRM81_10585 (ArnT) [XAG63949.1]
GT101 (1): MRM81_00260 [XAG65532.1]
GT119 (2): MRM81_13660 (FtsW) [XAG64511.1]; MRM81_04735 (MrdB) [XAG66354.1]
GT120 (1): MRM81_17695 (WzyE) [XAG65256.1]
GT121 (1): MRM81_00380 [XAG65556.1]
GT126 (1): MRM81_15835 [XAG67301.1]
CE9 (3): MRM81_09075 [XAG67147.1]; MRM81_04900 (NagA) [XAG66380.1]; MRM81_14095 (NagA) [XAG64595.1]
CE11 (1): MRM81_13625 (LpxC) [XAG64504.1]
AA10 (1): MRM81_18940 [XAG65476.1]
CBM50 (2): MRM81_08585 (MepM) [XAG67230.1]; MRM81_02860 (NlpD) [XAG66001.1]

Together, these records describe bacterium 19GA11TI05.